Organism: Loigolactobacillus backii. Proteins placed by automatic annotation (unreviewed entries).

Member: tRNA-guanosine(34) preQ1 transglycosylase (EC 2.4.2.29). Genes: tgt (AYR53_07355, A0A192H1C7)
  7-aminomethyl-7-carbaguanine + guanosine(34) in tRNA = 7-aminomethyl-7-carbaguanosine(34) in tRNA + guanine [RHEA:24104]
Member: S-adenosylmethionine:tRNA ribosyltransferase-isomerase (EC 2.4.99.17). Genes: queA (AYR53_07350, A0A192H2V5)
  7-aminomethyl-7-carbaguanosine(34) in tRNA + S-adenosyl-L-methionine = epoxyqueuosine(34) in tRNA + adenine + L-methionine + 2 H(+) [RHEA:32155]

Pathway: tRNA-queuosine biosynthesis (trna modification) in Loigolactobacillus backii.
